Organism: Tenacibaculum jejuense. Proteins placed by automatic annotation (unreviewed entries).

Sub-pathway: pyridoxal 5'-phosphate from pyridoxine 5'-phosphate
Step 1 of 1: pyridoxal 5'-phosphate synthase (EC 1.4.3.5). Genes: pdxH (TJEJU_3357, A0A238UCR3)
  pyridoxine 5'-phosphate + O2 = pyridoxal 5'-phosphate + H2O2 [RHEA:15149]
  pyridoxamine 5'-phosphate + O2 + H2O = pyridoxal 5'-phosphate + H2O2 + NH4(+) [RHEA:15817]

Pathway: pyridoxal 5'-phosphate salvage (cofactor metabolism) in Tenacibaculum jejuense.
